A KEGG organism pathway
Organism: Vulgatibacter incomptus (Prokaryotes > Bacteria > Myxococcota > Vulgatibacter)
Genes are placed on KEGG's reference pathway by orthology. The organism may not use every step.

[Reaction sequence 1]
1. Phosphoenolpyruvate + CO2 => Oxaloacetate. Orthophosphate + Oxaloacetate <=> H2O + Phosphoenolpyruvate + CO2 (R00345, EC 4.1.1.31). Catalysed by phosphoenolpyruvate carboxylase: AKJ08_2762.
2. Oxaloacetate => (S)-Malate. (S)-Malate + NAD+ <=> Oxaloacetate + NADH + H+ (R00342, EC 1.1.1.37). Catalysed by malate dehydrogenase: AKJ08_1404.

[Reaction sequence 2 (genes listed for only part of it)]
1. CO2 + D-Ribulose 1,5-bisphosphate => 3-Phospho-D-glycerate. Reaction R00024. No gene is listed for this step.
2. 3-Phospho-D-glycerate => 3-Phospho-D-glyceroyl phosphate. ATP + 3-Phospho-D-glycerate <=> ADP + 3-Phospho-D-glyceroyl phosphate (R01512, EC 2.7.2.3). Catalysed by phosphoglycerate kinase: AKJ08_0846.
3. 3-Phospho-D-glyceroyl phosphate => D-Glyceraldehyde 3-phosphate. D-Glyceraldehyde 3-phosphate + Orthophosphate + NAD+ <=> 3-Phospho-D-glyceroyl phosphate + NADH + H+ (R01061, EC 1.2.1.12). Catalysed by glyceraldehyde 3-phosphate dehydrogenase (phosphorylating): AKJ08_0845.
4. D-Glyceraldehyde 3-phosphate <=> Glycerone phosphate (R01015, EC 5.3.1.1). Catalysed by triosephosphate isomerase (TIM): AKJ08_0847.
5. D-Glyceraldehyde 3-phosphate + Glycerone phosphate => D-Fructose 1,6-bisphosphate. D-Fructose 1,6-bisphosphate <=> Glycerone phosphate + D-Glyceraldehyde 3-phosphate (R01068, EC 4.1.2.13). Catalysed by fructose-bisphosphate aldolase, class I: AKJ08_0307.
6. D-Fructose 1,6-bisphosphate => D-Fructose 6-phosphate. Reaction R00762. No gene is listed for this step.
7. D-Fructose 6-phosphate + D-Glyceraldehyde 3-phosphate <=> D-Erythrose 4-phosphate + D-Xylulose 5-phosphate (R01067, EC 2.2.1.1). Catalysed by transketolase: AKJ08_0730, AKJ08_0731.
8. D-Erythrose 4-phosphate + Glycerone phosphate => Sedoheptulose 1,7-bisphosphate. Sedoheptulose 1,7-bisphosphate <=> Glycerone phosphate + D-Erythrose 4-phosphate (R01829, EC 4.1.2.13). Catalysed by fructose-bisphosphate aldolase, class I: AKJ08_0307.
9. From the product of step 7: D-Erythrose 4-phosphate + D-Fructose 6-phosphate => Sedoheptulose 7-phosphate + D-Glyceraldehyde 3-phosphate. Sedoheptulose 7-phosphate + D-Glyceraldehyde 3-phosphate <=> D-Erythrose 4-phosphate + D-Fructose 6-phosphate (R08575, EC 2.2.1.2). Catalysed by transaldolase: AKJ08_2152.
10. From the product of step 8: Sedoheptulose 1,7-bisphosphate => Sedoheptulose 7-phosphate. Reaction R01845. No gene is listed for this step.
11. Sedoheptulose 7-phosphate + D-Glyceraldehyde 3-phosphate <=> D-Ribose 5-phosphate + D-Xylulose 5-phosphate (R01641, EC 2.2.1.1). Catalysed by transketolase: AKJ08_0730, AKJ08_0731.
12. D-Ribose 5-phosphate <=> D-Ribulose 5-phosphate (R01056, EC 5.3.1.6). Catalysed by ribose 5-phosphate isomerase B: AKJ08_1628.
13. From the product of step 11: D-Xylulose 5-phosphate => D-Ribulose 5-phosphate. D-Ribulose 5-phosphate <=> D-Xylulose 5-phosphate (R01529, EC 5.1.3.1). Catalysed by ribulose-phosphate 3-epimerase: AKJ08_3175.
14. D-Ribulose 5-phosphate => D-Ribulose 1,5-bisphosphate. Reaction R01523. No gene is listed for this step.

[Further reactions]
(S)-Malate <=> Pyruvate + CO2. (S)-Malate + NADP+ <=> Pyruvate + CO2 + NADPH + H+ (R00216, EC 1.1.1.40). Catalysed by malate dehydrogenase (oxaloacetate-decarboxylating)(NADP+): AKJ08_0469, AKJ08_3012.

This pathway is Carbon fixation in photosynthetic organisms - Vulgatibacter incomptus.
KEGG pathway vin00710
Class: Metabolism > Energy metabolism

[Modules complete in this genome]
CAM (Crassulacean acid metabolism), dark (M00168)
